Organism: Aegilops tauschii
Source: MapMan bin assignment (PLAZA 5.0)

Genes assigned to this bin (1):
- AET3Gv21230100

MapMan bin: Multi-process regulation > circadian clock system > evening element regulation > Evening Complex (EC) > component LUX
Identifier: 27.1.6.3.1
Parent bin: Multi-process regulation > circadian clock system > evening element regulation > Evening Complex (EC)
